A KEGG organism pathway
Organism: Agrobacterium radiobacter (Prokaryotes > Bacteria > Alphaproteobacteria > Agrobacterium)
Projected from a reference pathway through KEGG orthologs, so not all of it need apply to this organism.
Only part of this genome's gene assignments is listed here.

[Reactions]
L-Glutamate <=> Ammonia + 2-Oxoglutarate. L-Glutamate + NAD+ + H2O <=> 2-Oxoglutarate + Ammonia + NADH + H+ (R00243, EC 1.4.1.2). Catalysed by glutamate dehydrogenase: ACN9MK_12250.
L-Glutamate <=> Ammonia + 2-Oxoglutarate. L-Glutamate + NADP+ + H2O <=> 2-Oxoglutarate + Ammonia + NADPH + H+ (R00248, EC 1.4.1.13). Catalysed by glutamate synthase (NADPH) small chain: ACN9MK_20035.
L-Glutamine + 2-Oxoglutarate => L-Glutamate. 2 L-Glutamate + NADP+ <=> L-Glutamine + 2-Oxoglutarate + NADPH + H+ (R00114, EC 1.4.1.13). Catalysed by glutamate synthase (NADPH) small chain: ACN9MK_20035.
L-Glutamine => Ammonia + L-Glutamate. L-Glutamine + H2O <=> L-Glutamate + Ammonia (R00256, EC 3.5.1.2, 6.3.5.5). Catalysed by carbamoyl-phosphate synthase large subunit: carB (ACN9MK_09185); carbamoyl-phosphate synthase small subunit: carA (ACN9MK_09150); phosphoribosylformylglycinamidine synthase subunit PurQ / glutaminase: purQ (ACN9MK_07585).
L-Glutamine => Carbamoyl phosphate. 2 ATP + L-Glutamine + HCO3- + H2O <=> 2 ADP + Orthophosphate + L-Glutamate + Carbamoyl phosphate (R00575, EC 6.3.5.5). Catalysed by carbamoyl-phosphate synthase large subunit: carB; carbamoyl-phosphate synthase small subunit: carA.
L-Glutamine => 5-Phosphoribosylamine. 5-Phosphoribosylamine + Diphosphate + L-Glutamate <=> L-Glutamine + 5-Phospho-alpha-D-ribose 1-diphosphate + H2O (R01072, EC 2.4.2.14). Catalysed by amidophosphoribosyltransferase: purF (ACN9MK_03960).
(S)-1-Pyrroline-5-carboxylate <=> L-Glutamate. (S)-1-Pyrroline-5-carboxylate + NAD+ + 2 H2O <=> L-Glutamate + NADH + H+ (R00707, EC 1.2.1.88). Catalysed by RHH-type transcriptional regulator, proline utilization regulon repressor / proline dehydrogenase / delta 1-pyrroline-5-carboxylate dehydrogenase: putA (ACN9MK_17390).
(S)-1-Pyrroline-5-carboxylate <=> L-Glutamate. (S)-1-Pyrroline-5-carboxylate + NADP+ + 2 H2O <=> L-Glutamate + NADPH + H+ (R00708, EC 1.2.1.88). Catalysed by RHH-type transcriptional regulator, proline utilization regulon repressor / proline dehydrogenase / delta 1-pyrroline-5-carboxylate dehydrogenase: putA.
L-Aspartate <=> Oxaloacetate. L-Aspartate + 2-Oxoglutarate <=> Oxaloacetate + L-Glutamate (R00355, EC 2.6.1.1). Catalysed by aspartate aminotransferase: ACN9MK_19550.
N6-(1,2-Dicarboxyethyl)-AMP => Fumarate. N6-(1,2-Dicarboxyethyl)-AMP <=> Fumarate + AMP (R01083, EC 4.3.2.2). Catalysed by adenylosuccinate lyase: purB (ACN9MK_07565).
N-(L-Arginino)succinate => Fumarate. N-(L-Arginino)succinate <=> Fumarate + L-Arginine (R01086, EC 4.3.2.1). Catalysed by argininosuccinate lyase: argH (ACN9MK_14705), argH (ACN9MK_20805).

Name of this pathway: Alanine, aspartate and glutamate metabolism - Agrobacterium radiobacter
KEGG pathway arai00250
Class: Metabolism > Amino acid metabolism
